Pathway: Carbon fixation pathways in prokaryotes - Geobacillus stearothermophilus
KEGG pathway gse00720
Organism: Geobacillus stearothermophilus (Prokaryotes > Bacteria > Bacilli > Geobacillus)
Projected from a reference pathway through KEGG orthologs, so not all of it need apply to this organism.
Class: Metabolism > Energy metabolism

Carbon fixation is an important pathway for autotrophs living in various environments. Plants and cyanobacteria fix CO2 as organic compounds using solar energy mainly by the reductive pentose phosphate cycle (also called Calvin cycle, Calvin-Benson cycle, or Calvin-Benson-Bassham cycle). There are, at least, five additional carbon fixation pathways known to exist in autotrophic bacteria and archaea, which differ in reducing compounds, energy source, and oxygen sensitivity of enzymes. (i) The reductive citric acid cycle (Arnon-Buchanan cycle) is found in microaerophiles and anaerobes, such as green sulfur bacteria. In one complete turn of this cycle, four molecules of CO2 are fixed by the enzymes that are sensitive to oxygen, resulting in the production of one molecule of oxaloacetate, which is itself an intermediate of the cycle. (ii) The reductive acetyl-CoA pathway (Wood-Ljungdahl pathway) is found in strictly anaerobic bacteria and archaea (Proteobacteria, Planctomycetes, Spirochaetes, and Euryarchaeota), some of which are methane-forming. A bifunctional enzyme, carbon monoxide dehydrogenase/acetyl-CoA synthase, catalyzes the reactions from CO2 to CO and from CO2 to a methyl group, and then to generate acetyl-CoA. (iii) The 3-hydroxypropionate bicycle is found in some green non-sulphur bacteria of the family Chloroflexaceae. In one complete turn of this bicycle, three molecules of bicarbonate are converted into one molecule of pyruvate. In addition, this bicycle provides the secondary benefit of useful intermediates for biosynthesis: acetyl-CoA, glyoxylate, and succinyl-CoA. (iv) The hydroxypropionate-hydroxybutyrate cycle is found in aerobic Crenarchaeota, Acidianus, Metallosphaera, and Sulfolobales. Some of the intermediates and the carboxylation reactions are the same as in the 3-hydroxypropionate bicycle. One complete turn of this cycle generates two molecules of acetyl-CoA, one of which is reutilized in the the cycle and the other is removed for cell material biosynthesis. (v) The dicarboxylate-hydroxybutyrate cycle was named after its intermediates: succinate (a kind of dicarboxylate) and hydroxybutyrate. This cycle has been found only in Ignicoccus hospitals, a strictly anaerobic hyperthermophilic archaea. Recent genome study suggests that this cycle may exist in Desulfurococcales (to which Ignicoccus belongs) and Thermoproteales (a taxon close to the origin of archaea). The first half of the cycle, from acetyl-CoA to succinate-CoA, corresponds to the reductive citric acid cycle and the latter half of the cycle, from succinate-CoA to two molecules of acetyl-CoA, corresponds to the hydroxypropionate-hydroxybutyrate cycle.

## Phosphate acetyltransferase-acetate kinase pathway, acetyl-CoA => acetate (module M00579, complete in this genome)
1. Acetyl-CoA <=> Acetyl phosphate. Acetyl-CoA + Orthophosphate <=> CoA + Acetyl phosphate (R00230, EC 2.3.1.8). Catalysed by phosphate acetyltransferase: eutD (GT50_08825); putative phosphotransacetylase: GT50_14480.
2. Acetyl phosphate <=> Acetate. ATP + Acetate <=> ADP + Acetyl phosphate (R00315, EC 2.7.2.1). Catalysed by acetate kinase: GT50_05425.

## Reductive citrate cycle (Arnon-Buchanan cycle) (module M00173, partly present)
1. Acetyl-CoA => Pyruvate. 2 Reduced ferredoxin + Acetyl-CoA + CO2 + 2 H+ <=> 2 Oxidized ferredoxin + Pyruvate + CoA (R01196, EC 1.2.7.11). Catalysed by 2-oxoglutarate/2-oxoacid ferredoxin oxidoreductase subunit alpha: GT50_01995; 2-oxoglutarate/2-oxoacid ferredoxin oxidoreductase subunit beta: GT50_01990.
2. Pyruvate => Phosphoenolpyruvate. Reaction R00199 or R00206. No gene is listed for this step.
3. Phosphoenolpyruvate => Oxaloacetate. Reaction R00345. No gene is listed for this step.
* Alternative to steps 2-3: Pyruvate => Oxaloacetate. ATP + Pyruvate + HCO3- <=> ADP + Orthophosphate + Oxaloacetate (R00344, EC 6.4.1.1). Catalysed by pyruvate carboxylase: GT50_03235.
4. Oxaloacetate => (S)-Malate. (S)-Malate + NAD+ <=> Oxaloacetate + NADH + H+ (R00342, EC 1.1.1.37). Catalysed by malate dehydrogenase: GT50_05160.
5. (S)-Malate <=> Fumarate. (S)-Malate <=> Fumarate + H2O (R01082, EC 4.2.1.2). Catalysed by fumarate hydratase, class I: GT50_11925; fumarate hydratase, class II: GT50_10840.
6. Fumarate <=> Succinate. Quinone + Succinate <=> Hydroquinone + Fumarate (R02164, EC 1.3.5.1). Catalysed by succinate dehydrogenase flavoprotein subunit: sdhA (GT50_04830); succinate dehydrogenase iron-sulfur subunit: sdhB (GT50_04825); succinate dehydrogenase cytochrome b subunit: GT50_04835.
7. Succinate => Succinyl-CoA. ATP + Succinate + CoA <=> ADP + Orthophosphate + Succinyl-CoA (R00405, EC 6.2.1.5). Catalysed by succinyl-CoA synthetase alpha subunit: GT50_02470; succinyl-CoA synthetase beta subunit: sucC (GT50_02475).
8. Succinyl-CoA => 2-Oxoglutarate. 2 Reduced ferredoxin + Succinyl-CoA + CO2 + 2 H+ <=> 2 Oxidized ferredoxin + 2-Oxoglutarate + CoA (R01197, EC 1.2.7.11, 1.2.7.3). Catalysed by 2-oxoglutarate/2-oxoacid ferredoxin oxidoreductase subunit alpha: GT50_01995; 2-oxoglutarate/2-oxoacid ferredoxin oxidoreductase subunit beta: GT50_01990.
9. 2-Oxoglutarate => Isocitrate. Isocitrate + NADP+ <=> 2-Oxoglutarate + CO2 + NADPH + H+ (R00267, EC 1.1.1.42). Catalysed by isocitrate dehydrogenase: GT50_05165.
10. Isocitrate => cis-Aconitate. Isocitrate <=> cis-Aconitate + H2O (R01900, EC 4.2.1.3). Catalysed by aconitate hydratase: GT50_01730.
11. cis-Aconitate => Citrate. Citrate <=> cis-Aconitate + H2O (R01325, EC 4.2.1.3). Catalysed by aconitate hydratase: GT50_01730.
12. Citrate => (3S)-Citryl-CoA. Reaction R01322. No gene is listed for this step.
13. (3S)-Citryl-CoA => Oxaloacetate + Acetyl-CoA. Reaction R00354. No gene is listed for this step.

## Further reactions
* Acetyl-CoA => Malonyl-CoA. ATP + Acetyl-CoA + HCO3- <=> ADP + Orthophosphate + Malonyl-CoA (R00742, EC 6.4.1.2). Catalysed by acetyl-CoA carboxylase, biotin carboxylase subunit: GT50_14910; acetyl-CoA carboxylase carboxyl transferase subunit alpha: GT50_05195; acetyl-CoA carboxylase carboxyl transferase subunit beta: GT50_05200; acetyl-CoA carboxylase biotin carboxyl carrier protein: GT50_14905.
* (S)-Methylmalonyl-CoA => (R)-Methylmalonyl-CoA. (R)-Methylmalonyl-CoA <=> (S)-Methylmalonyl-CoA (R02765, EC 5.1.99.1). Catalysed by methylmalonyl-CoA/ethylmalonyl-CoA epimerase: GT50_15235.
* (R)-Methylmalonyl-CoA <=> Succinyl-CoA (R00833, EC 5.4.99.2). Catalysed by methylmalonyl-CoA mutase: GT50_15075, GT50_15080.
* Acetoacetyl-CoA => Acetyl-CoA. 2 Acetyl-CoA <=> CoA + Acetoacetyl-CoA (R00238, EC 2.3.1.9). Catalysed by acetyl-CoA C-acetyltransferase: GT50_17480, GT50_08730.
* 10-Formyltetrahydrofolate => 5,10-Methenyltetrahydrofolate. 5,10-Methenyltetrahydrofolate + H2O <=> 10-Formyltetrahydrofolate + H+ (R01655, EC 3.5.4.9). Catalysed by methylenetetrahydrofolate dehydrogenase (NADP+) / methenyltetrahydrofolate cyclohydrolase: GT50_14930.
* 5,10-Methenyltetrahydrofolate => 5,10-Methylenetetrahydrofolate. 5,10-Methylenetetrahydrofolate + NADP+ <=> 5,10-Methenyltetrahydrofolate + NADPH (R01220, EC 1.5.1.5). Catalysed by methylenetetrahydrofolate dehydrogenase (NADP+) / methenyltetrahydrofolate cyclohydrolase: GT50_14930.
* Acetate => Acetyl-CoA. ATP + Acetate + CoA <=> AMP + Diphosphate + Acetyl-CoA (R00235, EC 6.2.1.1). Catalysed by acetyl-CoA synthetase: GT50_05300, GT50_05480, GT50_05540.

## Modules complete in this genome
* Phosphate acetyltransferase-acetate kinase pathway, acetyl-CoA => acetate (M00579)
